One subsystem of ccrgem Chondrus 1.3, a genome-scale metabolic model of Chondrus crispus: 3 reactions and 11 genes.

- isopentenyl diphosphate ⇌ dimethylallyl diphosphate in the cytosol. Isopentenyl-diphosphate delta3-delta2-isomerase, encoded by (CHC_T00001581001_1) or (CHC_T00006126001_1).
- isopentenyl diphosphate + dimethylallyl diphosphate ⇌ geranyl diphosphate + diphosphate in the cytosol. Dimethylallyl-diphosphate:isopentenyl-diphosphate, encoded by (CHC_T00003042001_1) or (CHC_T00004833001_1) or (CHC_T00008265001_1) or (CHC_T00008377001_1) or (CHC_T00006851001_1) or (CHC_T00002324001_1) or (CHC_T00002263001_1) or (CHC_T00000930001_1) or (CHC_T00005639001_1).
- isopentenyl diphosphate + geranyl diphosphate → diphosphate + (2E,6E)-farnesyl diphosphate in the cytosol. Geranyl-diphosphate:isopentenyl-diphosphate geranyltrans-transferase, encoded by (CHC_T00006851001_1) or (CHC_T00002324001_1) or (CHC_T00008265001_1).

Subsystem: bisabolene biosynthesis (engineered)